L-histidine degradation into L-glutamate in Martinezella paranaensis

Class: Amino-acid degradation. Proteins placed by automatic annotation (unreviewed entries).

Sub-pathway: N-formimidoyl-L-glutamate from L-histidine
Step 1 of 3: histidine ammonia-lyase (EC 4.3.1.3). Genes: hutH (GGD50_002479, A0A7W9D119)
  L-histidine = trans-urocanate + NH4(+) [RHEA:21232]
Step 2 of 3: urocanate hydratase (EC 4.2.1.49). Genes: GGD50_003843 (A0A7W8XTT1), hutU (GGD50_002480, A0A7W9D158)
  4-imidazolone-5-propanoate = trans-urocanate + H2O [RHEA:13101]
Step 3 of 3: imidazolonepropionase (EC 3.5.2.7). Genes: hutI (GGD50_002478, A0A7W8XQU5)
  4-imidazolone-5-propanoate + H2O = N-formimidoyl-L-glutamate [RHEA:23660]
